UMP biosynthesis via salvage pathway in Caldicellulosiruptor saccharolyticus DSM 8903

Class: Pyrimidine metabolism. Proteins placed by automatic annotation (unreviewed entries).

Sub-pathway: UMP from uracil
Step 1 of 1: uracil phosphoribosyltransferase (EC 2.4.2.9). Genes: upp (Csac_1201, A4XIR9)
  UMP + diphosphate = 5-phospho-alpha-D-ribose 1-diphosphate + uracil [RHEA:13017]
